bacterium 19PA01SH03

Carbohydrate-active enzymes of this genome, by CAZy family (locus or protein name [GenBank protein]).
Taxonomy ID: 2920705
Lineage: cellular organisms; Bacteria; unclassified Bacteria
Glycoside Hydrolases (GH) in 32 proteins; GlycosylTransferases (GT) in 32 proteins; Polysaccharide Lyases (PL) in 1 proteins; Carbohydrate Esterases (CE) in 3 proteins; Auxiliary Activitys (AA) in 1 proteins; Carbohydrate-Binding Modules (CBM) in 13 proteins

GH1
  MRN70_05390 [XAG22239.1]
GH3
  MRN70_05260 [XAG22215.1]
  MRN70_10585 (NagZ) [XAG20738.1]
GH9
  MRN70_11285 [XAG20868.1]
GH13
  MRN70_17580 [XAG22950.1]
  MRN70_17110 [XAG22862.1]
  MRN70_04065 (TreC) [XAG21997.1]
  MRN70_05295 [XAG22221.1]
  MRN70_05375 [XAG22236.1]
GH18+CBM5
  MRN70_13860 [XAG23042.1]
GH20
  MRN70_11290 [XAG20869.1]
  MRN70_10070 [XAG20649.1]
GH23
  MRN70_10550 [XAG20731.1]
  MRN70_03865 (MltF) [XAG21961.1]
  MRN70_02150 (MltC) [XAG21656.1]
GH23+CBM50+CBM50+CBM50
  MRN70_10150 [XAG20663.1]
GH32
  MRN70_05410 [XAG22243.1]
GH36
  MRN70_07545 [XAG20195.1]
GH73
  MRN70_09950 (FlgJ) [XAG20631.1]
GH77
  MRN70_13835 (MalQ) [XAG23038.1]
GH94
  MRN70_11295 [XAG20870.1]
GH102
  MRN70_03255 (MltA) [XAG21857.1]
GH103
  MRN70_09025 [XAG20472.1]
GHnc
  MRN70_10745 [XAG20768.1]
  MRN70_07025 [XAG22571.1]
  MRN70_04955 (MltG) [XAG22159.1]
  MRN70_04130 [XAG22006.1]
GT1
  MRN70_11815 [XAG20961.1]
GT2
  MRN70_01115 [XAG21494.1]
  MRN70_00695 [XAG21418.1]
  MRN70_00915 [XAG21455.1]
  MRN70_01110 [XAG21493.1]
  MRN70_01065 [XAG21484.1]
GT2+GTnc
  MRN70_01100 [XAG21491.1]
GT4
  MRN70_01000 [XAG21472.1]
  MRN70_01055 [XAG21482.1]
  MRN70_00700 [XAG21419.1]
  MRN70_00745 [XAG21427.1]
GT4+CE4
  MRN70_00770 [XAG21431.1]
GT5
  MRN70_07980 (GlgA) [XAG22585.1]
GT9
  MRN70_00725 (WaaF) [XAG21423.1]
  MRN70_00705 [XAG21420.1]
  MRN70_00690 [XAG21417.1]
GT19
  MRN70_10200 (LpxB) [XAG20673.1]
GT28
  MRN70_02925 (MurG) [XAG21795.1]
GT30
  MRN70_00720 (WaaA) [XAG21422.1]
GT35
  MRN70_13830 [XAG23037.1]
GT51
  MRN70_11410 (MrcB) [XAG22620.1]
  MRN70_12530 [XAG21094.1]
GT107
  MRN70_00995 [XAG21471.1]
GT107+GT107
  MRN70_01125 [XAG21496.1]
GT116+GT4
  MRN70_01035 [XAG21479.1]
GT119
  MRN70_04135 (RodA) [XAG22007.1]
  MRN70_02920 (FtsW) [XAG21794.1]
GT121
  MRN70_00755 [XAG21428.1]
GTnc
  MRN70_01120 (fragment) [XAG21495.1]
  MRN70_00900 [XAG21453.1]
PLnc
  MRN70_01095 [XAG21490.1]
CE9
  MRN70_04335 (NagA) [XAG22044.1]
CE11
  MRN70_02950 (LpxC) [XAG21800.1]
AA10+CBM5
  MRN70_17705 [XAG22975.1]
CBM5
  MRN70_05265 [XAG22216.1]
CBM5+GH18
  MRN70_14495 [XAG23156.1]
CBM34+GH13
  MRN70_05370 (MalZ) [XAG22235.1]
CBM48+GH13
  MRN70_13900 (GlgX) [XAG23050.1]
  MRN70_13840 (GlgB) [XAG23442.1]
  MRN70_12835 (PulA) [XAG21153.1]
CBM50
  MRN70_00105 [XAG22646.1]
  MRN70_17245 [XAG22887.1]
  MRN70_02630 (NlpD) [XAG21747.1]
CBM50+CBM50+CBM50
  MRN70_01610 [XAG21573.1]